Organism: Ardenticatena maritima. Proteins placed by automatic annotation (unreviewed entries).

Sub-pathway: 5-aminolevulinate from L-glutamyl-tRNA(Glu)
Step 1 of 2: glutamyl-tRNA reductase (EC 1.2.1.70). Genes: hemA (ARMA_2107, A0A0N0RFP2)
  (S)-4-amino-5-oxopentanoate + tRNA(Glu) + NADP(+) = L-glutamyl-tRNA(Glu) + NADPH + H(+) [RHEA:12344]
Step 2 of 2: glutamate-1-semialdehyde 2,1-aminomutase (EC 5.4.3.8). Genes: hemL (ARMA_1728, A0A0M8K7F0)
  (S)-4-amino-5-oxopentanoate = 5-aminolevulinate [RHEA:14265]

Sub-pathway: coproporphyrinogen-III from 5-aminolevulinate
Step 1 of 4: porphobilinogen synthase (EC 4.2.1.24). Genes: hemB (ARMA_2104, A0A0M8K9M0)
  2 5-aminolevulinate = porphobilinogen + 2 H2O + H(+) [RHEA:24064]
Step 4 of 4: uroporphyrinogen decarboxylase (EC 4.1.1.37). Genes: hemE (ARMA_2102, A0A0M8KAB8)
  uroporphyrinogen III + 4 H(+) = coproporphyrinogen III + 4 CO2 [RHEA:19865]

Sub-pathway: protoporphyrinogen-IX from coproporphyrinogen-III (AdoMet route)
Step 1 of 1: coproporphyrinogen dehydrogenase (EC 1.3.98.3). Genes: hemN (ARMA_2990, A0A0M9UE15)
  coproporphyrinogen III + 2 S-adenosyl-L-methionine = protoporphyrinogen IX + 2 5'-deoxyadenosine + 2 L-methionine + 2 CO2 [RHEA:15425]

Pathway: protoporphyrin-IX biosynthesis (porphyrin-containing compound metabolism) in Ardenticatena maritima.
